XMP biosynthesis via salvage pathway in Gillisella terrae

Class: Purine metabolism. Proteins placed by automatic annotation (unreviewed entries).

Sub-pathway: XMP from xanthine
Step 1 of 1: xanthine phosphoribosyltransferase (EC 2.4.2.22); hypoxanthine phosphoribosyltransferase (EC 2.4.2.8). Genes: gpt (E6C51_04045, A0A4S4A1C3)
  XMP + diphosphate = xanthine + 5-phospho-alpha-D-ribose 1-diphosphate [RHEA:10800]
  IMP + diphosphate = hypoxanthine + 5-phospho-alpha-D-ribose 1-diphosphate [RHEA:17973]
  GMP + diphosphate = guanine + 5-phospho-alpha-D-ribose 1-diphosphate [RHEA:25424]
